Organism: Spiribacter curvatus. Proteins placed by automatic annotation (unreviewed entries).

Sub-pathway: (S)-dihydroorotate from bicarbonate
Step 1 of 3: carbamoyl-phosphate synthase (glutamine-hydrolyzing) (EC 6.3.5.5); glutaminase (EC 3.5.1.2). Genes: carA (SPICUR_03160, U5T5Q3)
  hydrogencarbonate + L-glutamine + 2 ATP + H2O = carbamoyl phosphate + L-glutamate + 2 ADP + phosphate + 2 H(+) [RHEA:18633]
  L-glutamine + H2O = L-glutamate + NH4(+) [RHEA:15889]
Step 1 of 3: carbamoyl-phosphate synthase (glutamine-hydrolyzing) (EC 6.3.5.5); carbamoyl-phosphate synthase (ammonia) (EC 6.3.4.16). Genes: carB (SPICUR_03165, U5T299)
  hydrogencarbonate + L-glutamine + 2 ATP + H2O = carbamoyl phosphate + L-glutamate + 2 ADP + phosphate + 2 H(+) [RHEA:18633]
  hydrogencarbonate + NH4(+) + 2 ATP = carbamoyl phosphate + 2 ADP + phosphate + 2 H(+) [RHEA:18029]
Step 2 of 3: aspartate carbamoyltransferase (EC 2.1.3.2). Genes: pyrB (SPICUR_01715, U5T5B5)
  carbamoyl phosphate + L-aspartate = N-carbamoyl-L-aspartate + phosphate + H(+) [RHEA:20013]
Step 3 of 3: dihydroorotase (EC 3.5.2.3). Genes: pyrC (SPICUR_02535, U5T266)
  (S)-dihydroorotate + H2O = N-carbamoyl-L-aspartate + H(+) [RHEA:24296]

Sub-pathway: orotate from (S)-dihydroorotate (quinone route)
Step 1 of 1: dihydroorotate dehydrogenase (quinone) (EC 1.3.5.2). Genes: pyrD (SPICUR_04810, U5T319)
  (S)-dihydroorotate + a quinone = orotate + a quinol [RHEA:30187]

Sub-pathway: UMP from orotate
Step 1 of 2: orotate phosphoribosyltransferase (EC 2.4.2.10). Genes: pyrE (SPICUR_01140, U5T1G5)
  orotidine 5'-phosphate + diphosphate = orotate + 5-phospho-alpha-D-ribose 1-diphosphate [RHEA:10380]
Step 2 of 2: orotidine-5'-phosphate decarboxylase (EC 4.1.1.23). Genes: pyrF (SPICUR_03530, U5T5W4)
  orotidine 5'-phosphate + H(+) = UMP + CO2 [RHEA:11596]

Pathway: UMP biosynthesis via de novo pathway (pyrimidine metabolism) in Spiribacter curvatus.
